Amino acids and related molecules in Mycobacterium mucogenicum CSUR P2099
Subsystem of EMBL GEMs Mycobacterium mucogenicum CSUR P2099, a genome-scale metabolic model of Mycobacterium mucogenicum CSUR P2099. It holds 6 reactions and 3 genes.
The model file names no subsystems; reactions are grouped by the subsystem or pathway that their identifiers have in BiGG, VMH, KEGG or MetaCyc, so a group may be only a fragment of its pathway.

1. Dihydroxy acid dehydratase  2 3 dihydroxy 3 methylpentanoate
   (R)-2,3-Dihydroxy-3-methylpentanoate → H2O + R 2 Oxo 3 methylpentanoate  (cytosol)

2. Isoleucine dehydrogenase, EC 1.4.1.20, 1.4.1.9
   H2O + L-Isoleucine + NAD+ ⇌ H+ + NADH + Ammonium + R 2 Oxo 3 methylpentanoate  (cytosol)
   Genes: BN2644_RS29360 [WP_082371272_1]

3. Imidazolonepropionase, EC 3.5.2, 3.5.2.7
   H2O + 4-Imidazolone-5-propanoate → N-Formimidoyl-L-glutamate  (cytosol)
   Genes: hutI [WP_020100838_1]

4. Ornithine carbamoyltransferase, EC 2.1.3.3
   Carbamoyl phosphate + L Ornithine ⇌ L-Citrulline + H+ + Phosphate  (cytosol)

5. Ornithine transaminase, EC 2.6.1.13
   2-Oxoglutarate + L Ornithine → L-Glutamate + L-Glutamate 5-semialdehyde  (cytosol)
   Genes: rocD [WP_053855566_1]

6. Sulfinoalanine decarboxylase, EC 4.1.1.15, 4.1.1.29
   L-Cysteate → CO2 + Taurine  (cytosol)